EMBL GEMs uncultured Termite group 1 bacterium phylotype Rs D17: Citric Acid Cycle
Organism: uncultured Termite group 1 bacterium phylotype Rs D17
3 reactions and 3 genes.
The model file names no subsystems; reactions are grouped by the subsystem or pathway that their identifiers have in BiGG, VMH, KEGG or MetaCyc, so a group may be only a fragment of its pathway.

- Fumarate + H2O <-> L-Malate in the cytosol. Fumarase (EC 4.2.1.2), encoded by WP_015423298.1 and WP_015423299.1.
- L-Malate + NAD+ <-> H+ + NADH + Oxaloacetate in the cytosol. Malate dehydrogenase (EC 1.1.1.37), encoded by WP_015423226.1.
- ATP + CoA + Succinate <-> ADP + Phosphate + Succinyl-CoA in the cytosol. Succinyl-CoA synthetase (ADP-forming) (EC 6.2.1.5), no gene assigned.

Genes: WP_015423298.1, WP_015423299.1, WP_015423226.1